Tricarboxylic acid cycle in Hoylesella enoeca

Class: Carbohydrate metabolism. Proteins placed by automatic annotation (unreviewed entries).

Sub-pathway: succinate from succinyl-CoA (ligase route)
Step 1 of 1: succinate--CoA ligase (ADP-forming) (EC 6.2.1.5); succinate--CoA ligase (GDP-forming) (EC 6.2.1.4). Genes: sucD (AS203_11990, A0A0S2KNP9), sucC (AS203_11995, A0A0S2KNR7)
  succinate + ATP + CoA = succinyl-CoA + ADP + phosphate [RHEA:17661]
  GTP + succinate + CoA = succinyl-CoA + GDP + phosphate [RHEA:22120]
